Pathway: Porphyrin metabolism - Denitrobacterium detoxificans
KEGG pathway ddt00860
Organism: Denitrobacterium detoxificans (Prokaryotes > Bacteria > Actinomycetota > Denitrobacterium)
Projected from a reference pathway through KEGG orthologs, so not all of it need apply to this organism.
Class: Metabolism > Metabolism of cofactors and vitamins

Heme biosynthesis, plants and bacteria, glutamate => heme (module M00121, partly present):
(1) L-Glutamate => L-Glutamyl-tRNA(Glu). tRNA(Glu) + L-Glutamate + ATP <=> L-Glutamyl-tRNA(Glu) + Diphosphate + AMP (R05578, EC 6.1.1.17). Catalysed by glutamyl-tRNA synthetase: AAY81_05155.
(2) L-Glutamyl-tRNA(Glu) => (S)-4-Amino-5-oxopentanoate. Reaction R04109. No gene is listed for this step.
(3) (S)-4-Amino-5-oxopentanoate => 5-Aminolevulinate. 5-Aminolevulinate <=> (S)-4-Amino-5-oxopentanoate (R02272, EC 5.4.3.8). Catalysed by glutamate-1-semialdehyde 2,1-aminomutase: AAY81_04390.
(4) 5-Aminolevulinate => Porphobilinogen. 2 5-Aminolevulinate <=> Porphobilinogen + 2 H2O (R00036, EC 4.2.1.24). Catalysed by porphobilinogen synthase: AAY81_04375.
(5) Porphobilinogen => Hydroxymethylbilane. 4 Porphobilinogen + H2O <=> Hydroxymethylbilane + 4 Ammonia (R00084, EC 2.5.1.61). Catalysed by hydroxymethylbilane synthase: AAY81_04360.
(6) Hydroxymethylbilane => Uroporphyrinogen III. Hydroxymethylbilane <=> Uroporphyrinogen III + H2O (R03165, EC 4.2.1.75). Catalysed by uroporphyrinogen III methyltransferase / synthase: AAY81_04365.
(7) Uroporphyrinogen III => Coproporphyrinogen III. Reaction R03197. No gene is listed for this step.
(8) Coproporphyrinogen III => Protoporphyrinogen IX. Reaction R03220 or R06895. No gene is listed for this step.
(9) Protoporphyrinogen IX => Protoporphyrin. Reaction R03222 or R09489 or R12605. No gene is listed for this step.
(10) Protoporphyrin => Heme. Protoporphyrin + Fe2+ <=> Heme + 2 H+ (R00310, EC 4.98.1.1). Catalysed by protoporphyrin/coproporphyrin ferrochelatase: AAY81_06285.

Siroheme biosynthesis, glutamyl-tRNA => siroheme (module M00846, partly present):
(1) L-Glutamyl-tRNA(Glu) => (S)-4-Amino-5-oxopentanoate. Reaction R04109. No gene is listed for this step.
(2) (S)-4-Amino-5-oxopentanoate => 5-Aminolevulinate. Reaction R02272 (AAY81_04390), as in step 3 of module M00121.
(3) 5-Aminolevulinate => Porphobilinogen. Reaction R00036 (AAY81_04375), as in step 4 of module M00121.
(4) Porphobilinogen => Hydroxymethylbilane. Reaction R00084 (AAY81_04360), as in step 5 of module M00121.
(5) Hydroxymethylbilane => Uroporphyrinogen III. Reaction R03165 (AAY81_04365), as in step 6 of module M00121.
(6) Uroporphyrinogen III => Precorrin 2. 2 S-Adenosyl-L-methionine + Uroporphyrinogen III <=> 2 S-Adenosyl-L-homocysteine + Precorrin 2 (R03194, EC 2.1.1.107). Catalysed by uroporphyrinogen III methyltransferase / synthase: AAY81_04365.
(7) Precorrin 2 => Sirohydrochlorin. Precorrin 2 + NAD+ <=> Sirohydrochlorin + NADH + H+ (R03947, EC 1.3.1.76). Catalysed by precorrin-2 dehydrogenase: AAY81_04350.
(8) Sirohydrochlorin => Siroheme. Reaction R02864. No gene is listed for this step.

Further reactions:
- Coproporphyrin III => Fe-coproporphyrin III. Fe-coproporphyrin III + 2 H+ <=> Coproporphyrin III + Fe2+ (R11329, EC 4.99.1.9). Catalysed by protoporphyrin/coproporphyrin ferrochelatase: AAY81_06285.
- 12,18-Didecarboxysiroheme <=> Fe-coproporphyrin III (R12001). Catalysed by Fe-coproporphyrin III synthase: AAY81_04370.
- L-Threonine O-3-phosphate => D-1-Aminopropan-2-ol O-phosphate. L-Threonine O-3-phosphate <=> D-1-Aminopropan-2-ol O-phosphate + CO2 (R06530, EC 4.1.1.81). Catalysed by threonine-phosphate decarboxylase: AAY81_06310.
